Organism: Vagococcus humatus. Proteins placed by automatic annotation (unreviewed entries).

Sub-pathway: AMP from IMP
Step 1 of 2: adenylosuccinate synthase (EC 6.3.4.4). Genes: purA (C7P63_09480, A0A3R9YBP5)
  IMP + L-aspartate + GTP = N(6)-(1,2-dicarboxyethyl)-AMP + GDP + phosphate + 2 H(+) [RHEA:15753]
Step 2 of 2: adenylosuccinate lyase (EC 4.3.2.2). Genes: C7P63_04080 (A0A429Z984)
  N(6)-(1,2-dicarboxyethyl)-AMP = fumarate + AMP [RHEA:16853]
  (2S)-2-[5-amino-1-(5-phospho-beta-D-ribosyl)imidazole-4-carboxamido]succinate = 5-amino-1-(5-phospho-beta-D-ribosyl)imidazole-4-carboxamide + fumarate [RHEA:23920]

Pathway: AMP biosynthesis via de novo pathway (purine metabolism) in Vagococcus humatus.
